MapMan bin: RNA biosynthesis > RNA polymerase II-dependent transcription > transcription initiation > TFIIh basal transcription factor complex > core module > component TFB1
Species: Oryza brachyantha
Database: MapMan bin assignment (PLAZA 5.0)
Identifier: 15.3.3.5.1.4
Parent bin: RNA biosynthesis > RNA polymerase II-dependent transcription > transcription initiation > TFIIh basal transcription factor complex > core module

Genes assigned to this bin (1):
- OB08G19780
